Zfp595
Organism: Mus musculus (translated from human by orthology)
Evidence: text mining, prediction, high-throughput screens or automatic expansion of pathway diagrams; not curated as such by hand
Identifier: Q8BIN6

Text-mined or predicted regulation:
- E2f4 (Transcription factor E2F4) regulates transcription of Zfp595 [HTRIdb, PAZAR, DoRothEA confidence D; PMID 17531812]
- Znf263 (Zinc finger protein 263) regulates transcription of Zfp595 [PAZAR, DoRothEA confidence D; PMID 19887448]
- Transcription factors without a cited paper, each regulates transcription of Zfp595: Cebpa, Ctcf, E2f1, Egr1, Esr1, Ets1, Foxa1, Gata2, Gata3, Hnf4a, Prdm14, Runx1, Sox2, Spi1, Tal1, Tfap2c [PAZAR, DoRothEA confidence D]; Fos [HOCOMOCO, PAZAR, DoRothEA confidence C]; Irf2 [JASPAR, ReMap, DoRothEA confidence C]; Myc [RegNetwork, TRED, DoRothEA confidence D]; Nfya, Nfyb, Rfx5 [ENCODE-proximal]; Setdb1, Zfp110, Zfp369 [ReMap, DoRothEA confidence D]